One subsystem of EMBL GEMs Legionella longbeachae NSW150, a genome-scale metabolic model of Legionella longbeachae NSW150: 3 reactions.
The model file names no subsystems; reactions are grouped by the subsystem or pathway that their identifiers have in BiGG, VMH, KEGG or MetaCyc, so a group may be only a fragment of its pathway.

1. PLIPA1E160, EC 3.1.1.32
   H2O + Phosphatidylethanolamine (dihexadecanoyl, n-C16:0) -> 2-Acyl-sn-glycero-3-phosphoethanolamine (n-C16:0) + H+ + Hexadecanoate (n-C16:0)  (cytosol)

2. PLIPA1E180, EC 3.1.1.32
   H2O + Phosphatidylethanolamine (dioctadecanoyl, n-C18:0) -> 2-Acyl-sn-glycero-3-phosphoethanolamine (n-C18:0) + H+ + Octadecanoate (n-C18:0)  (cytosol)

3. FAS200
   3 H+ + Malonyl-CoA + 2 NADPH + Octadecanoate (n-C18:0) -> CO2 + CoA + H2O + 2 NADP+ + Arachidic acid  (cytosol)

Subsystem: Fatty Acid Metabolism